A KEGG organism pathway
Organism: Achromobacter veterisilvae (Prokaryotes > Bacteria > Betaproteobacteria > Achromobacter)
The steps and any description are KEGG's general ones. This genome's genes are matched to them by orthology.
Only part of this genome's gene assignments is listed here.

[Reaction sequence 1 (genes listed for only part of it)]
1. UMP <=> UDP. ATP + UMP <=> ADP + UDP (R00158, EC 2.7.4.22). Catalysed by uridylate kinase: pyrH (WHX56_18080).
2. UDP <=> UTP. ATP + UDP <=> ADP + UTP (R00156, EC 2.7.4.6). Catalysed by nucleoside-diphosphate kinase: ndk (WHX56_15085).
3. UTP => CTP. Reaction R00571 or R00573.
4. CTP <=> CDP. ATP + CDP <=> ADP + CTP (R00570, EC 2.7.4.6). Catalysed by nucleoside-diphosphate kinase: ndk.

[Further reactions]
* L-Glutamine => Carbamoyl phosphate. 2 ATP + L-Glutamine + HCO3- + H2O <=> 2 ADP + Orthophosphate + L-Glutamate + Carbamoyl phosphate (R00575, EC 6.3.5.5). Catalysed by carbamoyl-phosphate synthase large subunit: WHX56_03870, carB (WHX56_27585); carbamoyl-phosphate synthase small subunit: carA (WHX56_27590).
* N-Carbamoyl-L-aspartate <=> (S)-Dihydroorotate. (S)-Dihydroorotate + H2O <=> N-Carbamoyl-L-aspartate (R01993, EC 3.5.2.3). Catalysed by dihydroorotase: pyrC (WHX56_08980).
* Orotate + 5-Phospho-alpha-D-ribose 1-diphosphate <=> Orotidine 5'-phosphate. Orotidine 5'-phosphate + Diphosphate <=> Orotate + 5-Phospho-alpha-D-ribose 1-diphosphate (R01870, EC 2.4.2.10). Catalysed by orotate phosphoribosyltransferase: pyrE (WHX56_03135).
* Orotidine 5'-phosphate => UMP. Orotidine 5'-phosphate <=> UMP + CO2 (R00965, EC 4.1.1.23). Catalysed by orotidine-5'-phosphate decarboxylase: pyrF (WHX56_30090).
* dUDP <=> dUTP. ATP + dUDP <=> ADP + dUTP (R02331, EC 2.7.4.6). Catalysed by nucleoside-diphosphate kinase: ndk.
* dTMP => dTDP. ATP + dTMP <=> ADP + dTDP (R02094, EC 2.7.4.9). Catalysed by dTMP kinase: tmk (WHX56_18245).
* dTDP <=> dTTP. ATP + dTDP <=> ADP + dTTP (R02093, EC 2.7.4.6). Catalysed by nucleoside-diphosphate kinase: ndk.
* Uracil => UMP. UMP + Diphosphate <=> Uracil + 5-Phospho-alpha-D-ribose 1-diphosphate (R00966, EC 2.4.2.9). Catalysed by uracil phosphoribosyltransferase: upp (WHX56_28175).
* UMP => Uridine. UMP + H2O <=> Uridine + Orthophosphate (R00963, EC 3.1.3.5). Catalysed by 5'/3'-nucleotidase: surE (WHX56_20730).
* dUMP => dUDP. ATP + dUMP <=> ADP + dUDP (R02098, EC 2.7.4.9). Catalysed by dTMP kinase: tmk.
* dUMP => Deoxyuridine. dUMP + H2O <=> Deoxyuridine + Orthophosphate (R02102, EC 3.1.3.5). Catalysed by 5'/3'-nucleotidase: surE.
* dTMP => Thymidine. dTMP + H2O <=> Thymidine + Orthophosphate (R01569, EC 3.1.3.5). Catalysed by 5'/3'-nucleotidase: surE.
* CMP => Cytidine. CMP + H2O <=> Cytidine + Orthophosphate (R00511, EC 3.1.3.5). Catalysed by 5'/3'-nucleotidase: surE.
* CMP <=> CDP. ATP + CMP <=> ADP + CDP (R00512, EC 2.7.4.25). Catalysed by CMP/dCMP kinase: cmk (WHX56_12815).
* dCDP <=> dCTP. ATP + dCDP <=> ADP + dCTP (R02326, EC 2.7.4.6). Catalysed by nucleoside-diphosphate kinase: ndk.
* dCMP => Deoxycytidine. dCMP + H2O <=> Deoxycytidine + Orthophosphate (R01664, EC 3.1.3.5). Catalysed by 5'/3'-nucleotidase: surE.
* dCMP <=> dCDP. ATP + dCMP <=> ADP + dCDP (R01665, EC 2.7.4.25). Catalysed by CMP/dCMP kinase: cmk.
* 2'-Deoxy-5-hydroxymethylcytidine-5'-diphosphate => 2'-Deoxy-5-hydroxymethylcytidine-5'-triphosphate. 2'-Deoxy-5-hydroxymethylcytidine-5'-diphosphate + ATP <=> 2'-Deoxy-5-hydroxymethylcytidine-5'-triphosphate + ADP (R00139, EC 2.7.4.6). Catalysed by nucleoside-diphosphate kinase: ndk.
* dCTP => dUTP. dCTP + H2O <=> dUTP + Ammonia (R02325, EC 3.5.4.13). Catalysed by dCTP deaminase: dcd (WHX56_00115).
* 3'-UMP => Uridine. 3'-UMP + H2O <=> Uridine + Orthophosphate (R01877, EC 3.1.3.6). Catalysed by 5'/3'-nucleotidase: surE.
* 3'-CMP => Cytidine. 3'-CMP + H2O <=> Cytidine + Orthophosphate (R02370, EC 3.1.3.6). Catalysed by 5'/3'-nucleotidase: surE.

The pathway described above: Pyrimidine metabolism - Achromobacter veterisilvae
KEGG pathway avh00240
Class: Metabolism > Nucleotide metabolism
